Pathway: Polyketide sugar unit biosynthesis - Aromatoleum bremense
KEGG pathway abre00523
Organism: Aromatoleum bremense (Prokaryotes > Bacteria > Betaproteobacteria > Aromatoleum)
The steps and any description are KEGG's general ones. This genome's genes are matched to them by orthology.
Class: Metabolism > Metabolism of terpenoids and polyketides

## dTDP-L-Rha biosynthesis, Glc-1P => dTDP-L-Rha (module M00793, complete in this genome)
Step 1: D-Glucose 1-phosphate => dTDP-glucose. dTTP + D-Glucose 1-phosphate <=> Diphosphate + dTDP-glucose (R02328, EC 2.7.7.24). Catalysed by glucose-1-phosphate thymidylyltransferase: rmlA (pbN1_14720).
Step 2: dTDP-glucose => dTDP-4-oxo-6-deoxy-D-glucose. dTDP-glucose <=> dTDP-4-oxo-6-deoxy-D-glucose + H2O (R06513, EC 4.2.1.46). Catalysed by dTDP-glucose 4,6-dehydratase: rmlB (pbN1_14730).
Step 3: dTDP-4-oxo-6-deoxy-D-glucose <=> dTDP-4-dehydro-beta-L-rhamnose (R06514, EC 5.1.3.13). Catalysed by dTDP-4-dehydrorhamnose 3,5-epimerase: rmlC (pbN1_14710).
Step 4: dTDP-4-dehydro-beta-L-rhamnose => dTDP-L-rhamnose. dTDP-L-rhamnose + NADP+ <=> dTDP-4-dehydro-beta-L-rhamnose + NADPH + H+ (R02777, EC 1.1.1.133). Catalysed by dTDP-4-dehydrorhamnose reductase: rmlD (pbN1_14700).

## Modules complete in this genome
* dTDP-L-Rha biosynthesis, Glc-1P => dTDP-L-Rha (M00793)
